# RNA degradation - Streptomyces xanthophaeus
KEGG pathway sxt03018
Organism: Streptomyces xanthophaeus (Prokaryotes > Bacteria > Actinomycetota > Streptomyces)
The steps and any description are KEGG's general ones. This genome's genes are matched to them by orthology.
Class: Genetic Information Processing > Folding, sorting and degradation

The correct processing, quality control and turnover of cellular RNA molecules are critical to many aspects in the expression of genetic information. In eukaryotes, two major pathways of mRNA decay exist and both pathways are initiated by poly(A) shortening of the mRNA. In the 5' to 3' pathway, this is followed by decapping which then permits the 5' to 3' exonucleolytic degradation of transcripts. In the 3' to 5' pathway, the exosome, a large multisubunit complex, plays a key role. The exosome exists in archaeal cells, too. In bacteria, endoribonuclease E, a key enzyme involved in RNA decay and processing, organizes a protein complex called degradosome. RNase E or R interacts with the phosphate-dependent exoribonuclease polynucleotide phosphorylase, DEAD-box helicases, and additional factors in the RNA-degrading complex.

[Genes]
- rne (KPP03845_102765): Ribonuclease E [K08300; EC 3.1.26.12]
- eno (KPP03845_103196): Enolase [K01689; EC 4.2.1.11]
- pnp (KPP03845_105430): Polyribonucleotide nucleotidyltransferase [K00962; EC 2.7.7.8]
- recQ_1 (KPP03845_101342): ATP-dependent DNA helicase RecQ [K03654; EC 5.6.2.4]
- recQ_2 (KPP03845_105517): ATP-dependent DNA helicase RecQ [K03654; EC 5.6.2.4]
- rho (KPP03845_105094): Transcription termination factor Rho [K03628]
- rnj (KPP03845_105438): Ribonuclease J [K12574; EC 3.1.-.-]
- dnaK_2 (KPP03845_107172): Chaperone protein DnaK [K04043]
- dnaK_1 (KPP03845_103705): Chaperone protein DnaK [K04043]
- groL2 (KPP03845_104209): 60 kDa chaperonin 2 [K04077; EC 5.6.1.7]
- groL1 (KPP03845_104557): 60 kDa chaperonin 1 [K04077; EC 5.6.1.7]
- ppk (KPP03845_104111): Polyphosphate kinase [K00937; EC 2.7.4.1]
- KPP03845_100248: Polyphosphate:GDP phosphotransferase [K22468; EC 2.7.4.34]
- cca (KPP03845_103881): CCA-adding enzyme [K00970; EC 2.7.7.19]
